# Predicted complex DDR1-DDR2-GPR83-MYCT1
Organism: Homo sapiens
Complex Portal accession: CPX-12217

Components:
- DDR1 (Epithelial discoidin domain-containing receptor 1, UniProt Q08345)
- DDR2 (Discoidin domain-containing receptor 2, UniProt Q16832)
- MYCT1 (Myc target protein 1, UniProt Q8N699)
- GPR83 (G protein-coupled receptor 83, UniProt Q9NYM4)

hu.MAP: huMAP3_12340.1
Evidence: machine learning method evidence used in automatic assertion (ECO:0008004)